CTP biosynthesis via de novo pathway in Halomonas icarae

Class: Pyrimidine metabolism. Proteins placed by automatic annotation (unreviewed entries).

Sub-pathway: UDP from UMP (UMPK route)
Step 1 of 1: UMP kinase (EC 2.7.4.22). Genes: pyrH (GRB80_13430, A0A7X4W2H6)
  UMP + ATP = UDP + ADP [RHEA:24400]

Sub-pathway: CTP from UDP
Step 2 of 2: CTP synthase (glutamine hydrolyzing) (EC 6.3.4.2). Genes: pyrG (GRB80_13170, A0A7X4W0R2)
  UTP + L-glutamine + ATP + H2O = CTP + L-glutamate + ADP + phosphate + 2 H(+) [RHEA:26426]
  UTP + NH4(+) + ATP = CTP + ADP + phosphate + 2 H(+) [RHEA:16597]
  L-glutamine + H2O = L-glutamate + NH4(+) [RHEA:15889]
